Clusters of the STRING functional association network
Organism: Malus domestica

Transcription factor, MADS-box: DVH24_027752, DVH24_030955, DVH24_019310, DVH24_019542, DVH24_002257, DVH24_002012, DVH24_017097, DVH24_000499, DVH24_000554, DVH24_000556, DVH24_031612, DVH24_033552, DVH24_013806, DVH24_033553, DVH24_023895, DVH24_007746, DVH24_009917, DVH24_037947, DVH24_022743, DVH24_026549
Mixed, incl. MADS SRF-like, and Megasporocyte nucleus: DVH24_030955, DVH24_019310, DVH24_019542, DVH24_002257, DVH24_002012, DVH24_017097, DVH24_000499, DVH24_000556, DVH24_031612, DVH24_033552, DVH24_013806, DVH24_007746, DVH24_037947, DVH24_026549
Megasporocyte nucleus, and MADS SRF-like: DVH24_030955, DVH24_019310, DVH24_002257, DVH24_017097, DVH24_013806, DVH24_026549
Transcription factor, MADS-box: DVH24_027752, DVH24_000554, DVH24_023895, DVH24_009917, DVH24_022743
MADS MEF2-like: DVH24_028449, DVH24_032052, DVH24_028446, DVH24_037422, DVH24_027832, DVH24_007282, DVH24_025107, DVH24_029779, DVH24_016704, DVH24_017460, DVH24_032053, DVH24_032704, DVH24_033546, DVH24_024664, DVH24_025864, DVH24_022623, MADS18
K-box region: DVH24_032052, DVH24_028446, DVH24_037422, DVH24_027832, DVH24_007282, DVH24_025107, DVH24_029779, DVH24_032704, DVH24_033546, DVH24_022623, MADS18
K-box region: DVH24_027832, DVH24_025107, DVH24_029779, DVH24_032704, MADS18
Exonuclease, RNase T/DNA polymerase III, and Strictosidine synthase: DVH24_029650, DVH24_019754, DVH24_040540, DVH24_003718, DVH24_030520, DVH24_006361, DVH24_018397
MADS MEF2-like: DVH24_016664, DVH24_040588, DVH24_034440, DVH24_020649, DVH24_011032
Mixed, incl. MADS SRF-like, and K-box region: DVH24_027957, DVH24_007235, DVH24_037026, DVH24_037031, DVH24_037027, DVH24_025527, DVH24_012269, DVH24_019300, DVH24_034166, DVH24_027315, DVH24_031986, DVH24_000494, DVH24_014124, DVH24_023904, DVH24_015994, DVH24_030646, DVH24_000909, DVH24_000917, DVH24_002770, DVH24_026090, DVH24_022620, DVH24_026301, MADS21
Mixed, incl. MADS SRF-like, and K-box region: DVH24_007235, DVH24_037026, DVH24_037031, DVH24_025527, DVH24_019300, DVH24_034166, DVH24_027315, DVH24_031986, DVH24_000494, DVH24_014124, DVH24_023904, DVH24_030646, DVH24_000909, DVH24_000917, DVH24_002770, DVH24_026090, DVH24_022620, MADS21
Mixed, incl. MADS SRF-like, and Pectate lyase superfamily protein: DVH24_007235, DVH24_037026, DVH24_037031, DVH24_019300, DVH24_034166, DVH24_027315, DVH24_031986, DVH24_030646, DVH24_000909, DVH24_000917, DVH24_002770
Mixed, incl. Pectate lyase superfamily protein, and MADS SRF-like: DVH24_007235, DVH24_027315, DVH24_030646, DVH24_000909, DVH24_000917, DVH24_002770
Mixed, incl. Flowering-promoting factor 1, and Dormancy/auxin associated protein: DVH24_025527, DVH24_000494, DVH24_023904, DVH24_022620, MADS21
Plant calmodulin-binding domain, and GRAS domain family: DVH24_027937, DVH24_039810, DVH24_004424, DVH24_031992, DVH24_024158, DVH24_026753
Mostly uncharacterized, incl. FLC EXPRESSOR/FLX-like, and Positive regulation of flower development: DVH24_028026, DVH24_027977, DVH24_027521, DVH24_027978, DVH24_015458, DVH24_007638, DVH24_033660, DVH24_033659, DVH24_016356, DVH24_029183, DVH24_006938, DVH24_041265, DVH24_034161, DVH24_004810, DVH24_002361, DVH24_040870, DVH24_036790, DVH24_003235, DVH24_026978, DVH24_005955, DVH24_002494, DVH24_042097, DVH24_002492, DVH24_009505, DVH24_022043, DVH24_017255, DVH24_035293, DVH24_000350, DVH24_032452, DVH24_033165, DVH24_033162, DVH24_007927, DVH24_023905, DVH24_009709, DVH24_011490, HD13, DVH24_030503, DVH24_037941, DVH24_002952, DVH24_038831, DVH24_039008, DVH24_005286, DVH24_030413, SCL5
Mixed, incl. FLC EXPRESSOR/FLX-like, and Positive regulation of flower development: DVH24_028026, DVH24_027977, DVH24_027521, DVH24_027978, DVH24_015458, DVH24_007638, DVH24_033660, DVH24_033659, DVH24_029183, DVH24_006938, DVH24_041265, DVH24_034161, DVH24_004810, DVH24_002361, DVH24_040870, DVH24_036790, DVH24_003235, DVH24_026978, DVH24_005955, DVH24_002494, DVH24_042097, DVH24_002492, DVH24_009505, DVH24_022043, DVH24_017255, DVH24_000350, DVH24_032452, DVH24_007927, DVH24_023905, DVH24_011490, HD13, DVH24_030503, DVH24_037941, DVH24_002952, DVH24_038831, DVH24_039008, DVH24_005286, DVH24_030413, SCL5
Mixed, incl. FLC EXPRESSOR/FLX-like, and Positive regulation of flower development: DVH24_028026, DVH24_027521, DVH24_015458, DVH24_006938, DVH24_041265, DVH24_004810, DVH24_002361, DVH24_036790, DVH24_003235, DVH24_026978, DVH24_002494, DVH24_002492, DVH24_022043, DVH24_017255, DVH24_000350, DVH24_023905, DVH24_011490, DVH24_037941, DVH24_002952, DVH24_005286, DVH24_030413
Mixed, incl. FLC EXPRESSOR/FLX-like, and Zinc finger C-x8-C-x5-C-x3-H type (and similar): DVH24_027521, DVH24_015458, DVH24_006938, DVH24_004810, DVH24_003235, DVH24_026978, DVH24_022043, DVH24_017255, DVH24_000350, DVH24_011490, DVH24_002952
Mixed, incl. FLC EXPRESSOR/FLX-like, and Zinc finger C-x8-C-x5-C-x3-H type (and similar): DVH24_015458, DVH24_006938, DVH24_003235, DVH24_022043, DVH24_017255, DVH24_011490
Strictosidine synthase, and Regulation of apoptotic process: DVH24_027970, DVH24_030768, DVH24_029537, DVH24_019716, DVH24_035483, DVH24_018406
Mixed, incl. Positive regulation of flower development, and Paraneoplastic encephalomyelitis antigen: DVH24_028026, DVH24_041265, DVH24_002361, DVH24_036790, DVH24_002494, DVH24_002492, DVH24_023905, DVH24_037941, DVH24_005286, DVH24_030413
Mixed, incl. Paraneoplastic encephalomyelitis antigen, and Heterochromatin assembly by small RNA: DVH24_041265, DVH24_002361, DVH24_036790, DVH24_023905, DVH24_030413
Mixed, incl. Kelch repeat F-box protein SAGL1-like, and The MEINOX region is comprised of two domains, KNOX1 and KNOX2. KNOX1 plays a role in suppressing target gene expression. KNOX2, essential for function, is thought to be necessary for homo-dimerisation PUBMED:11549765.: DVH24_027977, DVH24_027978, DVH24_007638, DVH24_033660, DVH24_033659, DVH24_029183, DVH24_034161, DVH24_040870, DVH24_005955, DVH24_042097, DVH24_009505, DVH24_032452, DVH24_007927, HD13, DVH24_030503, DVH24_038831, DVH24_039008, SCL5
Mixed, incl. The MEINOX region is comprised of two domains, KNOX1 and KNOX2. KNOX1 plays a role in suppressing target gene expression. KNOX2, essential for function, is thought to be necessary for homo-dimerisation PUBMED:11549765., and Auxin response factor: DVH24_033660, DVH24_033659, DVH24_005955, DVH24_032452, DVH24_007927, HD13, DVH24_038831, SCL5
Kelch repeat F-box protein SAGL1-like, and RNA demethylase ALKBH9B/ALKBH10B-like: DVH24_007638, DVH24_029183, DVH24_040870, DVH24_042097, DVH24_030503
Sugar/inositol transporter: DVH24_030983, DVH24_028124, DVH24_013296, DVH24_018811, DVH24_013290, DVH24_013288, DVH24_013291, DVH24_013289, DVH24_016830, DVH24_029607, DVH24_016337, DVH24_029265, DVH24_029026, DVH24_002080, DVH24_041453, DVH24_041541, DVH24_041551, DVH24_041550, DVH24_036676, DVH24_034924, DVH24_027161, DVH24_014383, DVH24_027160, DVH24_017120, DVH24_034700, DVH24_017186, DVH24_042309, DVH24_042319, DVH24_000215, DVH24_042316, DVH24_042308, DVH24_042315, DVH24_000216, DVH24_042323, DVH24_042314, SOT2, DVH24_035248, DVH24_042519, DVH24_025053, DVH24_007956, DVH24_024555, DVH24_009607, DVH24_010151, DVH24_011603, DVH24_021501, DVH24_021500, DVH24_021512, DVH24_011799, DVH24_021506, DVH24_021606, DVH24_021503, DVH24_015247, DVH24_017993, DVH24_017647, DVH24_026150, DVH24_018335, DVH24_022760, DVH24_022771, DVH24_022289, DVH24_034010
Sugar/inositol transporter: DVH24_028124, DVH24_013296, DVH24_018811, DVH24_013290, DVH24_013288, DVH24_013291, DVH24_013289, DVH24_029607, DVH24_016337, DVH24_029265, DVH24_002080, DVH24_041453, DVH24_041541, DVH24_041551, DVH24_041550, DVH24_036676, DVH24_034924, DVH24_027161, DVH24_014383, DVH24_027160, DVH24_017120, DVH24_034700, DVH24_017186, DVH24_042309, DVH24_042319, DVH24_000215, DVH24_042316, DVH24_042315, DVH24_000216, DVH24_042323, DVH24_042314, DVH24_035248, DVH24_042519, DVH24_025053, DVH24_007956, DVH24_024555, DVH24_009607, DVH24_010151, DVH24_011603, DVH24_021501, DVH24_021500, DVH24_021512, DVH24_011799, DVH24_021506, DVH24_021606, DVH24_021503, DVH24_015247, DVH24_017993, DVH24_026150, DVH24_018335, DVH24_022760, DVH24_022771, DVH24_022289, DVH24_034010
Sugar/inositol transporter: DVH24_028124, DVH24_013296, DVH24_018811, DVH24_013290, DVH24_013288, DVH24_013291, DVH24_013289, DVH24_029607, DVH24_029265, DVH24_041453, DVH24_041541, DVH24_041551, DVH24_041550, DVH24_036676, DVH24_034924, DVH24_027161, DVH24_014383, DVH24_027160, DVH24_017120, DVH24_034700, DVH24_042309, DVH24_042319, DVH24_000215, DVH24_042316, DVH24_042315, DVH24_000216, DVH24_042323, DVH24_035248, DVH24_042519, DVH24_025053, DVH24_007956, DVH24_024555, DVH24_009607, DVH24_010151, DVH24_011603, DVH24_021501, DVH24_021512, DVH24_011799, DVH24_021506, DVH24_021606, DVH24_021503, DVH24_015247, DVH24_017993, DVH24_026150, DVH24_018335, DVH24_022760, DVH24_022771, DVH24_022289, DVH24_034010
Sugar/inositol transporter: DVH24_028124, DVH24_013296, DVH24_018811, DVH24_013290, DVH24_013291, DVH24_013289, DVH24_029607, DVH24_029265, DVH24_041453, DVH24_041541, DVH24_041551, DVH24_041550, DVH24_036676, DVH24_034924, DVH24_027161, DVH24_014383, DVH24_027160, DVH24_034700, DVH24_042309, DVH24_042319, DVH24_000215, DVH24_042316, DVH24_000216, DVH24_042323, DVH24_035248, DVH24_042519, DVH24_025053, DVH24_007956, DVH24_024555, DVH24_009607, DVH24_010151, DVH24_011603, DVH24_011799, DVH24_021506, DVH24_021606, DVH24_021503, DVH24_015247, DVH24_017993, DVH24_026150, DVH24_018335, DVH24_022760, DVH24_022289, DVH24_034010
Sugar/inositol transporter: DVH24_028124, DVH24_013296, DVH24_018811, DVH24_013290, DVH24_013291, DVH24_013289, DVH24_029607, DVH24_029265, DVH24_041453, DVH24_041541, DVH24_041551, DVH24_041550, DVH24_036676, DVH24_034924, DVH24_027161, DVH24_014383, DVH24_027160, DVH24_042309, DVH24_000215, DVH24_042316, DVH24_000216, DVH24_042519, DVH24_025053, DVH24_007956, DVH24_024555, DVH24_009607, DVH24_010151, DVH24_011603, DVH24_011799, DVH24_021506, DVH24_021503, DVH24_015247, DVH24_017993, DVH24_026150, DVH24_018335, DVH24_022760, DVH24_022289, DVH24_034010
Sugar/inositol transporter: DVH24_028124, DVH24_013296, DVH24_013290, DVH24_013291, DVH24_013289, DVH24_029607, DVH24_029265, DVH24_041453, DVH24_041541, DVH24_041551, DVH24_041550, DVH24_036676, DVH24_027161, DVH24_014383, DVH24_027160, DVH24_000215, DVH24_042316, DVH24_000216, DVH24_042519, DVH24_025053, DVH24_007956, DVH24_024555, DVH24_010151, DVH24_011799, DVH24_021506, DVH24_021503, DVH24_015247, DVH24_017993, DVH24_026150, DVH24_018335, DVH24_022760, DVH24_022289, DVH24_034010
Sugar/inositol transporter: DVH24_028124, DVH24_013296, DVH24_013290, DVH24_013291, DVH24_013289, DVH24_029265, DVH24_041453, DVH24_041551, DVH24_041550, DVH24_036676, DVH24_027161, DVH24_014383, DVH24_027160, DVH24_000215, DVH24_042316, DVH24_000216, DVH24_007956, DVH24_024555, DVH24_010151, DVH24_021503, DVH24_015247, DVH24_017993, DVH24_026150, DVH24_018335, DVH24_022760, DVH24_022289, DVH24_034010
Sugar/inositol transporter: DVH24_028124, DVH24_013296, DVH24_013290, DVH24_013291, DVH24_013289, DVH24_041453, DVH24_041551, DVH24_036676, DVH24_027161, DVH24_027160, DVH24_000215, DVH24_042316, DVH24_000216, DVH24_007956, DVH24_024555, DVH24_021503, DVH24_017993, DVH24_018335, DVH24_034010
Mixed, incl. Glucose transporter GLUT, and Sugar transporter ERD6/Tret1-like: DVH24_013296, DVH24_013291, DVH24_036676, DVH24_027160, DVH24_000215, DVH24_042316, DVH24_000216, DVH24_007956, DVH24_024555, DVH24_021503, DVH24_018335
Glucose transporter GLUT, and Sugar transport protein STP/Polyol transporter PLT, plant: DVH24_013291, DVH24_000215, DVH24_000216, DVH24_024555, DVH24_021503
Mixed, incl. Glucose transporter GLUT, and Sugar transporter ERD6/Tret1-like: DVH24_028124, DVH24_013290, DVH24_013289, DVH24_041551, DVH24_027161, DVH24_034010
Myo-inositol transport, and Sugar (and other) transporter: DVH24_029265, DVH24_014383, DVH24_010151, DVH24_015247, DVH24_022760
Mitochondrial RNA 3-end processing: DVH24_037250, DVH24_013352, DVH24_001676, DVH24_035053, DVH24_005027
Mixed, incl. Glucosinolate biosynthesis, and Sugar transport protein STP/MST-like, plant: DVH24_013286, DVH24_007067, DVH24_013287, DVH24_019623, DVH24_039563, DVH24_004632, DVH24_041544, DVH24_004716, DVH24_041548, DVH24_041540, DVH24_023948
